Glycerol degradation via glycerol kinase pathway in Deferribacter autotrophicus

Class: Polyol metabolism. Proteins placed by automatic annotation (unreviewed entries).

Sub-pathway: sn-glycerol 3-phosphate from glycerol
Step 1 of 1: glycerol kinase (EC 2.7.1.30). Genes: glpK (FHQ18_00360, A0A5A8F5E6)
  glycerol + ATP = sn-glycerol 3-phosphate + ADP + H(+) [RHEA:21644]
